# Glyoxylate and dicarboxylate metabolism - Francisella halioticida
KEGG pathway fha00630
Organism: Francisella halioticida (Prokaryotes > Bacteria > other Gammaproteobacteria > Francisella)
Derived from the reference map by orthology, which does not show that the pathway is active here.
Class: Metabolism > Carbohydrate metabolism

## Glyoxylate cycle (module M00012, partly present)
1. Acetyl-CoA + Oxaloacetate <=> Citrate. Citrate + CoA <=> Acetyl-CoA + H2O + Oxaloacetate (R00351, EC 2.3.3.1). Catalysed by citrate synthase: CDV26_10760.
2. Citrate <=> cis-Aconitate. Citrate <=> cis-Aconitate + H2O (R01325, EC 4.2.1.3). Catalysed by aconitate hydratase A / 2-methylisocitrate dehydratase: acnA (CDV26_10640).
3. cis-Aconitate <=> Isocitrate. Isocitrate <=> cis-Aconitate + H2O (R01900, EC 4.2.1.3). Catalysed by aconitate hydratase A / 2-methylisocitrate dehydratase: acnA.
4. Isocitrate => Glyoxylate. Reaction R00479. No gene is listed for this step.
5. Acetyl-CoA + Glyoxylate => (S)-Malate. Reaction R00472 or R00473 then R10612. No gene is listed for this step.
6. (S)-Malate <=> Oxaloacetate. (S)-Malate + NAD+ <=> Oxaloacetate + NADH + H+ (R00342, EC 1.1.1.37). Catalysed by malate dehydrogenase: mdh (CDV26_07865).

## Further reactions
2-Phosphoglycolate => Glycolate. 2-Phosphoglycolate + H2O <=> Glycolate + Orthophosphate (R01334, EC 3.1.3.18). Catalysed by phosphoglycolate phosphatase: CDV26_08055.
Glycine => L-Serine. 5,10-Methylenetetrahydrofolate + Glycine + H2O <=> Tetrahydrofolate + L-Serine (R00945, EC 2.1.2.1). Catalysed by glycine hydroxymethyltransferase: glyA (CDV26_03320).
Hydroxypyruvate => D-Glycerate. D-Glycerate + NAD+ <=> Hydroxypyruvate + NADH + H+ (R01388, EC 1.1.1.29). Catalysed by glycerate dehydrogenase: CDV26_03035.
Glycine => Ammonia. Glycine + Tetrahydrofolate + NAD+ <=> 5,10-Methylenetetrahydrofolate + Ammonia + CO2 + NADH + H+ (R01221, EC 1.4.1.27). Catalysed by glycine cleavage system P protein (glycine dehydrogenase) subunit 1: CDV26_08570; glycine cleavage system P protein (glycine dehydrogenase) subunit 2: CDV26_08565; dihydrolipoyl dehydrogenase: lpdA (CDV26_02970); glycine cleavage system T protein (aminomethyltransferase): gcvT (CDV26_08580); glycine cleavage system H protein: gcvH (CDV26_03875), gcvH (CDV26_08575).
Glycolate <=> Glyoxylate. Glycolate + NAD+ <=> Glyoxylate + NADH + H+ (R00717, EC 1.1.1.29). Catalysed by glycerate dehydrogenase: CDV26_03035.
L-Glutamate => L-Glutamine. ATP + L-Glutamate + Ammonia <=> ADP + Orthophosphate + L-Glutamine (R00253, EC 6.3.1.2). Catalysed by glutamine synthetase: CDV26_01670.
Acetate => Acetyl-CoA. ATP + Acetate + CoA <=> AMP + Diphosphate + Acetyl-CoA (R00235, EC 6.2.1.1). Catalysed by acetyl-CoA synthetase: acs (CDV26_07550).
4-Hydroxy-2-oxoglutarate <=> Pyruvate + Glyoxylate (R00470, EC 4.1.3.42). Catalysed by 2-dehydro-3-deoxyphosphogluconate aldolase / (4S)-4-hydroxy-2-oxoglutarate aldolase: CDV26_05305.

## Modules complete in this genome
Glycine cleavage system (M00621)
